Urea degradation in Enterovibrio nigricans DSM 22720

Class: Nitrogen metabolism. Proteins placed by automatic annotation (unreviewed entries).

Sub-pathway: CO(2) and NH(3) from urea (urease route)
Step 1 of 1: urease (EC 3.5.1.5). Genes: ureA (SAMN02745132_04605, A0A1T4W075)
  urea + 2 H2O + H(+) = hydrogencarbonate + 2 NH4(+) [RHEA:20557]

Not placed at a step:
Other members. Genes: SAMN02745132_04602 (A0A1T4W066), SAMN02745132_04603 (A0A1T4W077)
